1-deoxy-D-xylulose 5-phosphate biosynthesis in Skermanella stibiiresistens SB22

Class: Metabolic intermediate biosynthesis. Proteins placed by automatic annotation (unreviewed entries).

Sub-pathway: 1-deoxy-D-xylulose 5-phosphate from D-glyceraldehyde 3-phosphate and pyruvate
Step 1 of 1: 1-deoxy-D-xylulose-5-phosphate synthase (EC 2.2.1.7). Genes: dxs (N825_04580, W9H508)
  D-glyceraldehyde 3-phosphate + pyruvate + H(+) = 1-deoxy-D-xylulose 5-phosphate + CO2 [RHEA:12605]
